Phosphatidylglycerol biosynthesis in Naegleria fowleri

Class: Phospholipid metabolism. Proteins placed by automatic annotation (unreviewed entries).

Sub-pathway: phosphatidylglycerol from CDP-diacylglycerol
Step 1 of 2: CDP-diacylglycerol--glycerol-3-phosphate 1-phosphatidyltransferase (EC 2.7.8.5). Genes: FDP41_008210 (A0A6A5BFU2)
  a CDP-1,2-diacyl-sn-glycerol + sn-glycerol 3-phosphate = a 1,2-diacyl-sn-glycero-3-phospho-(1'-sn-glycero-3'-phosphate) + CMP + H(+) [RHEA:12593]
